MapMan bin: Photosynthesis > photophosphorylation > photosystem II > assembly > thylakoid biogenesis factor (CPSFL1)
Species: Ananas comosus
Database: MapMan bin assignment (PLAZA 5.0)
Identifier: 1.1.1.3.25
Parent bin: Photosynthesis > photophosphorylation > photosystem II > assembly

Genes assigned to this bin (1):
- LOC109709811 (motile sperm domain-containing protein 2)
